One carbon pool by folate in unclassified Clostridiales 2 (metagenomic species pangenome msp_1069)
Subsystem of Gut microbiome atlas model msp_1069, a genome-scale metabolic model of unclassified Clostridiales 2 (metagenomic species pangenome msp_1069). It holds 12 reactions.
The model file names no subsystems; reactions are grouped by the subsystem or pathway that their identifiers have in BiGG, VMH, KEGG or MetaCyc, so a group may be only a fragment of its pathway.

1. 5,6,7,8-Tetrahydrofolate:NAD+ oxidoreductase (rxn00684), EC 1.5.1.3
   NADH + H+ + Dihydrofolate => NAD + Tetrahydrofolate  (cytosol)

2. Formate:tetrahydrofolate ligase (ADP-forming) (rxn00690), EC 3.5.4.9, 6.3.4.3
   ATP + Formate + Tetrahydrofolate => ADP + Phosphate + 10-Formyltetrahydrofolate  (cytosol)

3. 5,10-Methenyltetrahydrofolate 5-hydrolase(decyclizing) (rxn01211), EC 3.5.4.9, 6.3.4.3
   H2O + 5-10-Methenyltetrahydrofolate <=> H+ + 10-Formyltetrahydrofolate  (cytosol)

4. 10-Formyltetrahydrofolate:L-methionyl-tRNA N-formyltransferase (rxn06538), EC 2.1.2.9
   10-Formyltetrahydrofolate + L-Methionyl-tRNA => H+ + Tetrahydrofolate + N-Formylmethionyl-tRNA  (cytosol)

5. dihydrofolate reductase (rxn12649), EC 1.5.1.3
   2 NADP + Tetrahydrofolate => 2 NADPH + 2 H+ + Folate  (cytosol)

6. 5,6,7,8-Tetrahydrofolate:NAD+ oxidoreductase (rxn14120), EC 1.5.1.3
   2 NAD + Tetrahydrofolate <=> 2 NADH + 2 H+ + Folate  (cytosol)

7. 5,6,7,8-Tetrahydrofolate:NADP+ oxidoreductase (rxn00686), EC 1.5.1.3
   NADPH + H+ + Dihydrofolate => NADP + Tetrahydrofolate  (cytosol)

8. 5,10-methylenetetrahydrofolate:NADP+ oxidoreductase (rxn00907), EC 1.5.1.5
   NADP + 5-10-Methylenetetrahydrofolate <=> NADPH + 5-10-Methenyltetrahydrofolate  (cytosol)

9. rxn03005, EC 2.1.2.2
   H2O + 5-10-Methenyltetrahydrofolate + GAR => 2 H+ + Tetrahydrofolate + N-Formyl-GAR  (cytosol)

10. Dihydrofolate:NAD+ oxidoreductase (rxn01601), EC 1.5.1.3
   NAD + Dihydrofolate => NADH + H+ + Folate  (cytosol)

11. Dihydrofolate:NADP+ oxidoreductase (rxn01602), EC 1.5.1.3
   NADP + Dihydrofolate => NADPH + H+ + Folate  (cytosol)

12. 5-methyltetrahydrofolate:NAD+ oxidoreductase (rxn04954), EC 1.5.1.20
   NADH + H+ + 5-10-Methylenetetrahydrofolate => NAD + 5-Methyltetrahydrofolate  (cytosol)